One subsystem of EMBL GEMs Nakamurella panacisegetis P4 7 KCTC 19426 CECT 7604, a genome-scale metabolic model of Nakamurella panacisegetis P4 7 KCTC 19426 CECT 7604: 4 reactions and 1 gene.
The model file names no subsystems; reactions are grouped by the subsystem or pathway that their identifiers have in BiGG, VMH, KEGG or MetaCyc, so a group may be only a fragment of its pathway.

1. DCPDPS
   Farnesyl diphosphate + 7 Isopentenyl diphosphate → 7 Diphosphate + (E,E,E,E,E,E,E,Z,Z) Decaprenyl diphosphate  (cytosol)

2. UDPDPS2
   Isopentenyl diphosphate + (E,E,E,E,E,E,E,Z,Z) Decaprenyl diphosphate → Diphosphate + Undecaprenyl diphosphate  (cytosol)
   Genes: WP_090480607.1

3. Decaprenyl synthase, EC 2.5.1.91
   Farnesyl diphosphate + 7 Isopentenyl diphosphate → 7 Diphosphate + All trans Decaprenyl diphosphate  (cytosol)

4. Undecaprenyl-diphosphate synthase
   Isopentenyl diphosphate + All trans Decaprenyl diphosphate → Diphosphate + Undecaprenyl diphosphate  (cytosol)
   Genes: WP_090480607.1

Subsystem: Polyprenyl Metabolism